(R)-mevalonate biosynthesis in Tripterygium wilfordii

Class: Metabolic intermediate biosynthesis. Proteins placed by automatic annotation (unreviewed entries).

Sub-pathway: (R)-mevalonate from acetyl-CoA
Step 2 of 3: hydroxymethylglutaryl-CoA synthase (EC 2.3.3.10). Genes: HMGS (A0A0C5ACA9), HS088_TW20G00304 (A0A7J7C7X0), HS088_TW15G00337 (A0A7J7CLA1)
  acetoacetyl-CoA + acetyl-CoA + H2O = (3S)-3-hydroxy-3-methylglutaryl-CoA + CoA + H(+) [RHEA:10188]
Step 3 of 3: hydroxymethylglutaryl-CoA reductase (NADPH) (EC 1.1.1.34). Genes: HMGR1 (A0A0U3F186), HMGR2 (A0A1C8CKB6), HS088_TW12G00477 (A0A7J7CYX0), HS088_TW11G01068 (A0A7J7D4J7), HS088_TW07G01422 (A0A7J7DHQ4)
  (R)-mevalonate + 2 NADP(+) + CoA = (3S)-3-hydroxy-3-methylglutaryl-CoA + 2 NADPH + 2 H(+) [RHEA:15989]
